Pathway: Vancomycin resistance - Campylobacter showae
KEGG pathway csho01502
Organism: Campylobacter showae (Prokaryotes > Bacteria > Campylobacterota > Campylobacter)
The steps and any description are KEGG's general ones. This genome's genes are matched to them by orthology.
Class: Human Diseases > Drug resistance: antimicrobial

Genes
ddlA (CSHOW_0969): D-alanine--D-alanine ligase [K01921; EC 6.3.2.4]
alr (CSHOW_0480): alanine racemase [K01775; EC 5.1.1.1]
murF (CSHOW_0972): D-alanyl-D-alanine-adding enzyme [K01929; EC 6.3.2.10]
mraY (CSHOW_1646): phospho-N-acetylmuramoyl-pentapeptide transferase [K01000; EC 2.7.8.13]
murG (CSHOW_0981): N-acetylglucosaminyl transferase [K02563; EC 2.4.1.227]
